Peptidoglycan biosynthesis in Candidatus Amoebophilus asiaticus 5a2

Class: Cell wall biogenesis. Proteins placed by automatic annotation (unreviewed entries).

Member: glutamate racemase (EC 5.1.1.3). Genes: murI (Aasi_0473, B3ERN1)
  L-glutamate = D-glutamate [RHEA:12813]
Member: UDP-N-acetylmuramoyl-L-alanine--D-glutamate ligase (EC 6.3.2.9). Genes: murD (Aasi_0816, B3ESI8)
  UDP-N-acetyl-alpha-D-muramoyl-L-alanine + D-glutamate + ATP = UDP-N-acetyl-alpha-D-muramoyl-L-alanyl-D-glutamate + ADP + phosphate + H(+) [RHEA:16429]
Member: UDP-N-acetylglucosamine 1-carboxyvinyltransferase (EC 2.5.1.7). Genes: murA (Aasi_0036, B3EU72)
  phosphoenolpyruvate + UDP-N-acetyl-alpha-D-glucosamine = UDP-N-acetyl-3-O-(1-carboxyvinyl)-alpha-D-glucosamine + phosphate [RHEA:18681]
Member: UDP-N-acetylmuramate--L-alanine ligase (EC 6.3.2.8). Genes: Aasi_1103 (B3ET94)
  UDP-N-acetyl-alpha-D-muramate + L-alanine + ATP = UDP-N-acetyl-alpha-D-muramoyl-L-alanine + ADP + phosphate + H(+) [RHEA:23372]
Member: UDP-N-acetylmuramoyl-L-alanyl-D-glutamate--2,6-diaminopimelate ligase (EC 6.3.2.13). Genes: murE (Aasi_0594, B3ERZ3)
  UDP-N-acetyl-alpha-D-muramoyl-L-alanyl-D-glutamate + meso-2,6-diaminopimelate + ATP = UDP-N-acetyl-alpha-D-muramoyl-L-alanyl-gamma-D-glutamyl-meso-2,6-diaminopimelate + ADP + phosphate + H(+) [RHEA:23676]
Member: UDP-N-acetylmuramoyl-tripeptide--D-alanyl-D-alanine ligase (EC 6.3.2.10). Genes: murF (Aasi_1231, B3ETK4)
  D-alanyl-D-alanine + UDP-N-acetyl-alpha-D-muramoyl-L-alanyl-gamma-D-glutamyl-meso-2,6-diaminopimelate + ATP = UDP-N-acetyl-alpha-D-muramoyl-L-alanyl-gamma-D-glutamyl-meso-2,6-diaminopimeloyl-D-alanyl-D-alanine + ADP + phosphate + H(+) [RHEA:28374]
